Organism: Bacteroides cellulosilyticus CL02T12C19. Proteins placed by automatic annotation (unreviewed entries).

Member: glycine hydroxymethyltransferase (EC 2.1.2.1). Genes: glyA (HMPREF1062_04233, I9EZT5)
  (6R)-5,10-methylene-5,6,7,8-tetrahydrofolate + glycine + H2O = (6S)-5,6,7,8-tetrahydrofolate + L-serine [RHEA:15481]
Member: methylenetetrahydrofolate reductase (NADH) (EC 1.5.1.54); methylenetetrahydrofolate reductase [NAD(P)H] (EC 1.5.1.20). Genes: HMPREF1062_06134 (I9PLJ2)
  (6S)-5-methyl-5,6,7,8-tetrahydrofolate + NAD(+) = (6R)-5,10-methylene-5,6,7,8-tetrahydrofolate + NADH + H(+) [RHEA:19821]
Member: formate--tetrahydrofolate ligase (EC 6.3.4.3). Genes: fhs (HMPREF1062_04230, I9Q9V3)
  (6S)-5,6,7,8-tetrahydrofolate + formate + ATP = (6R)-10-formyltetrahydrofolate + ADP + phosphate [RHEA:20221]
Member: methylenetetrahydrofolate dehydrogenase (NADP(+)) (EC 1.5.1.5); methenyltetrahydrofolate cyclohydrolase (EC 3.5.4.9). Genes: folD (HMPREF1062_01256, I8WAJ6)
  (6R)-5,10-methylene-5,6,7,8-tetrahydrofolate + NADP(+) = (6R)-5,10-methenyltetrahydrofolate + NADPH [RHEA:22812]
  (6R)-5,10-methenyltetrahydrofolate + H2O = (6R)-10-formyltetrahydrofolate + H(+) [RHEA:23700]

Pathway: tetrahydrofolate interconversion (one-carbon metabolism) in Bacteroides cellulosilyticus CL02T12C19.
